MapMan bin: Cell wall organisation > cell wall proteins > expansin activities > beta-class expansin
Species: Carpinus fangiana
Database: MapMan bin assignment (PLAZA 5.0)
Identifier: 21.4.2.3
Parent bin: Cell wall organisation > cell wall proteins > expansin activities

Genes assigned to this bin (1):
- Cfa014593
